Lipopolysaccharide Biosynthesis / Recycling in Neokomagataea thailandica NBRC 106555
Subsystem of EMBL GEMs Neokomagataea thailandica NBRC 106555, a genome-scale metabolic model of Neokomagataea thailandica NBRC 106555. It holds 34 reactions and 19 genes.
The model file names no subsystems; reactions are grouped by the subsystem or pathway that their identifiers have in BiGG, VMH, KEGG or MetaCyc, so a group may be only a fragment of its pathway.

- D-Arabinose 5-phosphate + H2O + Phosphoenolpyruvate -> 3-Deoxy-D-manno-octulosonate 8-phosphate + Phosphate in the cytosol. 3-deoxy -D-manno-octulosonic -acid 8-phosphate synthase (EC 2.5.1.55), encoded by WP_068168593.1.
- H2O + 3-Deoxy-D-manno-octulosonate 8-phosphate -> 3-Deoxy-D-manno-2-octulosonate + Phosphate in the cytosol. 3-deoxy-manno-octulosonate-8-phosphatase (EC 3.1.3.45), no gene assigned.
- CTP + 3-Deoxy-D-manno-2-octulosonate -> CMP-3-deoxy-D-manno-octulosonate + Diphosphate in the cytosol. 3-deoxy-manno-octulosonate cytidylyltransferase (EC 2.7.7.38), encoded by WP_084367046.1.
- CMP-3-deoxy-D-manno-octulosonate + 2,3,2'3'-Tetrakis(beta-hydroxymyristoyl)-D-glucosaminyl-1,6-beta-D-glucosamine 1,4'-bisphosphate -> CMP + H+ + KDO-lipid IV(A) in the cytosol. 3-deoxy-D-manno-octulosonic acid transferase (EC 2.4.99.12), encoded by WP_068170048.1.
- CMP-3-deoxy-D-manno-octulosonate + KDO-lipid IV(A) -> CMP + H+ + KDO(2)-lipid IV(A) in the cytosol. 3-deoxy-D-manno-octulosonic acid transferase (EC 2.4.99.13), encoded by WP_068170048.1.
- Dodecanoyl-ACP (n-C12:0ACP) + KDO(2)-lipid IV(A) -> Acyl carrier protein + KDO(2)-lipid IV(A) with laurate in the cytosol. Endotoxin Synthesis (lauroyl transferase) (EC 2.3.1.241), encoded by WP_068170042.1.
- (R)-3-Hydroxytetradecanoyl-[acyl-carrier protein] + UDP-N-acetyl-D-glucosamine <-> Acyl carrier protein + UDP-3-O-(3-hydroxytetradecanoyl)-N-acetylglucosamine in the cytosol. UDP-N-acetylglucosamine acyltransferase (EC 2.3.1.129), encoded by WP_068172497.1 or (WP_068170659.1 and WP_068172497.1).
- H2O + UDP-3-O-(3-hydroxytetradecanoyl)-N-acetylglucosamine -> Acetate + UDP-3-O-(3-hydroxytetradecanoyl)-D-glucosamine in the cytosol. UDP-3-O-acetylglucosamine deacetylase (EC 3.5.1.108), encoded by WP_068168832.1.
- (R)-3-Hydroxytetradecanoyl-[acyl-carrier protein] + UDP-3-O-(3-hydroxytetradecanoyl)-D-glucosamine -> Acyl carrier protein + H+ + UDP-2,3-bis(3-hydroxytetradecanoyl)glucosamine in the cytosol. UDP-3-O-(3-hydroxymyristoyl)glucosamine acyltransferase (EC 2.3.1.191), encoded by WP_068172492.1.
- 2,3-Bis(3-hydroxytetradecanoyl)-beta-D-glucosaminyl 1-phosphate + UDP-2,3-bis(3-hydroxytetradecanoyl)glucosamine -> H+ + Lipid A Disaccharide + UDP in the cytosol. Lipid A disaccaride synthase (EC 2.4.1.182), encoded by WP_068169088.1.
- ATP + Lipid A Disaccharide -> ADP + H+ + 2,3,2'3'-Tetrakis(beta-hydroxymyristoyl)-D-glucosaminyl-1,6-beta-D-glucosamine 1,4'-bisphosphate in the cytosol. Tetraacyldisaccharide 4'kinase (EC 2.7.1.130), encoded by WP_068170045.1.
- H2O + UDP-2,3-bis(3-hydroxytetradecanoyl)glucosamine -> 2 H+ + 2,3-Bis(3-hydroxytetradecanoyl)-beta-D-glucosaminyl 1-phosphate + UMP in the cytosol. UDP-sugar hydrolase (EC 3.6.1.54), encoded by WP_068167683.1.
- KDO(2)-lipid IV(A) with laurate + Myristoyl-ACP (n-C14:0ACP) -> Acyl carrier protein + KDO(2)-lipid (A) in the cytosol. Endotoxin Synthesis (myristoyl transferase) (EC 2.3.1.243), no gene assigned.
- ADP-L-glycero-D-manno-heptose + KDO(2)-lipid (A) -> ADP + H+ + Heptosyl-kdo2-lipidA in the cytosol. Heptosyltransferase I (LPS core synthesis) (EC 2.4), no gene assigned.
- ADP-L-glycero-D-manno-heptose + Heptosyl-kdo2-lipidA -> ADP + H+ + Heptosyl-heptosyl-kdo2-lipidA in the cytosol. Heptosyltransferase II (LPS core synthesis) (EC 2), encoded by WP_068167770.1.
- ATP + Heptosyl-heptosyl-kdo2-lipidA -> ADP + H+ + Phospho-heptosyl-heptosyl-kdo2-lipidA in the cytosol. LPS heptose kinase I (LPS core synthesis), no gene assigned.
- ADP-L-glycero-D-manno-heptose + Phospho-heptosyl-heptosyl-kdo2-lipidA -> ADP + H+ + Heptosyl-phospho-heptosyl-heptosyl-kdo2-lipidA in the cytosol. Heptosyltransferase III (LPS core synthesis), encoded by WP_068172944.1.
- ATP + Heptosyl-phospho-heptosyl-heptosyl-kdo2-lipidA -> ADP + H+ + Phospho-heptosyl-phospho-heptosyl-heptosyl-kdo2-lipidA in the cytosol. LPS heptose kinase II (LPS core synthesis), no gene assigned.
- CMP-3-deoxy-D-manno-octulosonate + Phospho-heptosyl-phospho-heptosyl-heptosyl-kdo2-lipidA -> CMP + H+ + Kdo-phospho-heptosyl-phospho-heptosyl-heptosyl-kdo2-lipidA in the cytosol. 3-deoxy-D-manno-octulosonic acid transferase III (LPS core biosynthesis), no gene assigned.
- DTDP-L-rhamnose + Kdo-phospho-heptosyl-phospho-heptosyl-heptosyl-kdo2-lipidA -> DTDP + H+ + Inner core oligosaccharide lipid A (E coli) in the cytosol. Rhamnosyltransferase I (LPS core biosynthesis), no gene assigned.
- Inner core oligosaccharide lipid A (E coli) + UDPglucose -> Glucosyl-inner core oligosaccharide lipid A + H+ + UDP in the cytosol. Glucosyltransferase I (LPS core synthesis), encoded by WP_068170267.1.
- Glucosyl-inner core oligosaccharide lipid A + UDPglucose -> Galactosyl-glucosyl-inner core oligosaccharide lipid A + H+ + UDP in the cytosol. Galactosyltransferase I (LPS core synthesis), encoded by WP_068171641.1.
- Galactosyl-glucosyl-inner core oligosaccharide lipid A + UDPglucose -> Glucosyl-galactosyl-glucosyl-inner core oligosaccharide lipid A + H+ + UDP in the cytosol. Glucosyltransferase II (LPS core synthesis), no gene assigned.
- Glucosyl-galactosyl-glucosyl-inner core oligosaccharide lipid A + UDPglucose -> Glucosyl-glucosyl-galactosyl-glucosyl-inner core oligosaccharide lipid A + H+ + UDP in the cytosol. Glucosyltransferase III (LPS core synthesis), no gene assigned.
- ADP-L-glycero-D-manno-heptose + Glucosyl-glucosyl-galactosyl-glucosyl-inner core oligosaccharide lipid A -> ADP + Core oligosaccharide lipid A + H+ in the cytosol. Heptosyltransferase IV (LPS core synthesis) (EC 2.4.1.56), no gene assigned.
- ATP [cytosol] + Core oligosaccharide lipid A [cytosol] + H2O [cytosol] -> ADP [cytosol] + H+ [cytosol] + Phosphate [cytosol] + Core oligosaccharide lipid A [periplasm]. Core oligosaccharide lipid A transport via ABC system (periplasm), encoded by WP_068168703.1.
- Core oligosaccharide lipid A [periplasm] -> Core oligosaccharide lipid A [extracellular space]. Core oligosaccharide lipid A transport via vector (periplasm to extracellular), no gene assigned.
- ATP [cytosol] + H2O [cytosol] + KDO(2)-lipid (A) [cytosol] -> ADP [cytosol] + H+ [cytosol] + Phosphate [cytosol] + KDO(2)-lipid (A) [periplasm]. Lipid A transport via ABC system (periplasm), encoded by WP_068168703.1.
- KDO(2)-lipid (A) [periplasm] -> KDO(2)-lipid (A) [extracellular space]. Lipid A transport via vector (periplasm to extracellular), no gene assigned.
- Sedoheptulose 7-phosphate -> D-Glycero-D-manno-heptose 7-phosphate in the cytosol. Sedoheptulose 7-phosphate isomerase (EC 5.3.1.28), no gene assigned.
- ATP + D-Glycero-D-manno-heptose 7-phosphate -> ADP + D-Glycero-D-manno-heptose 1,7-bisphosphate + H+ in the cytosol. D-glycero-D-manno-heptose 7-phosphate kinase, encoded by WP_068170061.1.
- D-Glycero-D-manno-heptose 1,7-bisphosphate + H2O -> D-Glycero-D-manno-heptose 1-phosphate + Phosphate in the cytosol. D-glycero-D-manno-heptose 1,7-bisphosphate phosphatase, encoded by WP_068170057.1.
- ATP + D-Glycero-D-manno-heptose 1-phosphate + H+ -> ADP-D-glycero-D-manno-heptose + Diphosphate in the cytosol. D-glycero-D-manno-hepose 1-phosphate adenyltransferase (EC 2.7.7.70), encoded by WP_068170061.1.
- ADP-D-glycero-D-manno-heptose -> ADP-L-glycero-D-manno-heptose in the cytosol. ADP-D-glycero-D-manno-heptose epimerase (EC 5.1.3.20), encoded by WP_068170054.1.

Genes: WP_068170054.1, WP_068168703.1, WP_068170042.1, WP_068171641.1, WP_068170267.1, WP_068170061.1, WP_068170057.1, WP_068167770.1, WP_068172944.1, WP_084367046.1, WP_068168593.1, WP_068169088.1, WP_068170048.1, WP_068170045.1, WP_068172492.1, WP_068172497.1, WP_068170659.1, WP_068168832.1, WP_068167683.1